Fatty Acid Metabolism in Corynebacterium falsenii DSM 44353 BL 8171
Subsystem of EMBL GEMs Corynebacterium falsenii DSM 44353 BL 8171, a genome-scale metabolic model of Corynebacterium falsenii DSM 44353 BL 8171. It holds 8 reactions and 5 genes.
The model file names no subsystems; reactions are grouped by the subsystem or pathway that their identifiers have in BiGG, VMH, KEGG or MetaCyc, so a group may be only a fragment of its pathway.

1. Palmitoyl CoA desaturase  n C160CoA   n C161CoA (DESAT16), EC 1.14.19.1
   H+ + NADPH + O2 + Palmitoyl-CoA (n-C16:0CoA) => 2 H2O + Hexadecenoyl-CoA (n-C16:1CoA) + NADP+  (cytosol)
   Genes: LA343_RS10160 [WP_025403223_1]

2. Fatty acid oxidation (tetradecanoate) (FAO1)
   ATP + 7 CoA + 6 FAD + 6 H2O + 6 NAD+ + Tetradecanoate (n-C14:0) => 7 Acetyl-CoA + AMP + 6 FADH2 + 6 H+ + 6 NADH + Diphosphate  (cytosol)
   Genes: LA343_RS02950 [WP_025401873_1] and LA343_RS02955 [WP_025401874_1] and LA343_RS05350 [WP_025402320_1] and LA343_RS10510 [WP_025403290_1]

3. FAO10
   ATP + 9 CoA + 7 FAD + 8 H2O + 8 NAD+ + Octadecenoate (n-C18:1) => 9 Acetyl-CoA + AMP + 7 FADH2 + 8 H+ + 8 NADH + Diphosphate  (cytosol)
   Genes: LA343_RS02950 [WP_025401873_1] and LA343_RS02955 [WP_025401874_1] and LA343_RS05350 [WP_025402320_1] and LA343_RS10510 [WP_025403290_1]

4. FAO11
   ATP + 8 CoA + 6 FAD + 7 H2O + Hexadecenoate (n-C16:1) + 7 NAD+ => 8 Acetyl-CoA + AMP + 6 FADH2 + 7 H+ + 7 NADH + Diphosphate  (cytosol)
   Genes: LA343_RS02950 [WP_025401873_1] and LA343_RS02955 [WP_025401874_1] and LA343_RS05350 [WP_025402320_1] and LA343_RS10510 [WP_025403290_1]

5. Fatty acid oxidation (n-C16:0) (FAO2)
   ATP + 8 CoA + 7 FAD + 7 H2O + Hexadecanoate (n-C16:0) + 7 NAD+ => 8 Acetyl-CoA + AMP + 7 FADH2 + 7 H+ + 7 NADH + Diphosphate  (cytosol)
   Genes: LA343_RS02950 [WP_025401873_1] and LA343_RS02955 [WP_025401874_1] and LA343_RS05350 [WP_025402320_1] and LA343_RS10510 [WP_025403290_1]

6. Fatty acid oxidation (octadecanoate) (FAO3)
   ATP + 9 CoA + 8 FAD + 8 H2O + 8 NAD+ + Octadecanoate (n-C18:0) => 9 Acetyl-CoA + AMP + 8 FADH2 + 8 H+ + 8 NADH + Diphosphate  (cytosol)
   Genes: LA343_RS02950 [WP_025401873_1] and LA343_RS02955 [WP_025401874_1] and LA343_RS05350 [WP_025402320_1] and LA343_RS10510 [WP_025403290_1]

7. FAS200
   3 H+ + Malonyl-CoA + 2 NADPH + Octadecanoate (n-C18:0) => CO2 + CoA + H2O + 2 NADP+ + Arachidic acid  (cytosol)

8. PLCD
   H2O + Phosphatidyl 1D myo inositol => 1,2-Diacyl-sn-glycerol (dihexadecanoyl, n-C16:0) + H+ + 1D-myo-Inositol 1-phosphate  (cytosol)